Organism: Olea europaea var. sylvestris
Source: Oeuropaea_sylvestrisCyc enzyme list, placed on PMN pathways by enzyme name (computationally predicted pathway/genome database)

Reaction steps:
1. GMP + H2O => guanosine + phosphate (EC 3.1.3.5)
   no enzyme is linked to this step in the database
2. guanosine + H2O => D-ribofuranose + guanine (EC 3.2.2.1)
   no enzyme is linked to this step in the database
3. H+ + H2O + guanine => xanthine + ammonium (EC 3.5.4.3)
   enzyme: guanine deaminase, encoded by Oeu045909.1, Oeu021636.1, Oeu027048.1
4. xanthine + NAD+ + H2O <=> urate + NADH + H+ (EC 1.17.1.4)
   no enzyme is linked to this step in the database
5. H+ + H2O + guanosine => ammonium + xanthosine (EC 3.5.4.15)
   no enzyme is linked to this step in the database
   follows step 1
6. xanthosine + H2O => D-ribofuranose + xanthine (EC 3.2.2.1)
   no enzyme is linked to this step in the database
7. H+ + AMP + H2O => IMP + ammonium (EC 3.5.4.17, 3.5.4.6)
   enzyme: AMP deaminase, encoded by Oeu028413.2, Oeu038756.1, Oeu057175.3
8. IMP + H2O + NAD+ <=> XMP + NADH + H+ (EC 1.1.1.205)
   enzyme: inosine 5'-monophosphate dehydrogenase, encoded by Oeu033076.1, Oeu019711.2
9. XMP + H2O => xanthosine + phosphate (EC 3.1.3.5)
   no enzyme is linked to this step in the database
10. IMP + H2O => inosine + phosphate (EC 3.1.3.99, 3.1.3.5)
   no enzyme is linked to this step in the database
   follows step 7
11. inosine + H2O => D-ribofuranose + hypoxanthine (EC 3.2.2.2)
   enzyme: inosine nucleosidase, encoded by Oeu022236.1, Oeu022238.1, Oeu022237.1, Oeu022911.1, Oeu014906.1, Oeu047190.1, Oeu022235.1
12. hypoxanthine + NAD+ + H2O => xanthine + NADH + H+ (EC 1.17.1.4)
   no enzyme is linked to this step in the database

Genes (15): Oeu045909.1, Oeu021636.1, Oeu027048.1, Oeu028413.2, Oeu038756.1, Oeu057175.3, Oeu033076.1, Oeu019711.2, Oeu022236.1, Oeu022238.1, Oeu022237.1, Oeu022911.1, Oeu014906.1, Oeu047190.1, Oeu022235.1

Pathway name: purine nucleotides degradation I (plants)

Identifier: PWY-5044
Synonyms: purine nucleotide catabolism (aerobic)
Pathway class: Purine Nucleotide Degradation
Sub-pathways: superpathway of guanosine nucleotides degradation (plants); adenosine nucleotides degradation I
Linked pathways: urate -> urate conversion to allantoin I
Evidence in the reference record: curator inference

Summary (from the reference record of this pathway):
In most plants, purine nucleotides are completely degraded to CO2 and ammonia via the ureides (S)-(+)-allantoin and allantoate. This degradation proceeds via the intermediates xanthine and urate. The initial step of AMP degradation is the conversion of AMP to IMP, which is converted to xanthine in two alternative routes, via xanthosine or hypoxanthine. The initial step of GMP degradation is the conversion of GMP to guanosine, which is also degraded to xanthine in two ways, via guanine or xanthosine. Studies in tea leaves and cultured Catharanthus roseus cells showed that guanosine deaminase activity was much higher than that of guanine deaminase. It indicates the degradation pathway of GMP via xanthosine is likely to be the major route. Xanthine is then converted to urate by xanthine dehydrogenase [PMID 14726515]. The product of this pathway, urate, is converted to to (S)-(+)-allantoin as described in urate degradation to allantoin I. The plant pathway is very similar to that found in mammals. However, mammals do not have the enzyme guanosine deaminase (EC 3.5.4.15) [PMID 14725335] (see purine nucleotides degradation II (aerobic)).
